One subsystem of EMBL GEMs Halofilum ochraceum XJ16, a genome-scale metabolic model of Halofilum ochraceum XJ16: 5 reactions and 8 genes.
The model file names no subsystems; reactions are grouped by the subsystem or pathway that their identifiers have in BiGG, VMH, KEGG or MetaCyc, so a group may be only a fragment of its pathway.

1. Methylglyoxal synthase, EC 4.2.3.3
   Dihydroxyacetone phosphate => Methylglyoxal + Phosphate  (cytosol)
   Genes: none (spontaneous)

2. Aldose reductase (methylglyoxal), EC 1.1.1.-
   H+ + Methylglyoxal + NADPH => Acetol + NADP+  (cytosol)
   Genes: WP_067561240.1 or WP_067564155.1 or WP_070988166.1 or WP_070988304.1

3. L-Lactaldehyde:NADP+ 1-oxidoreductase, EC 1.2.1.49
   H+ + Methylglyoxal + NADPH => L-Lactaldehyde + NADP+  (cytosol)

4. Lactoylglutathione lyase, EC 4.4.1.5
   Reduced glutathione + Methylglyoxal => (R)-S-Lactoylglutathione  (cytosol)
   Genes: WP_067561289.1 or WP_067562294.1

5. Hydroxyacylglutathione hydrolase, EC 3.1.2.6
   H2O + (R)-S-Lactoylglutathione => Reduced glutathione + H+ + D-Lactate  (cytosol)
   Genes: WP_067562034.1 or WP_070987541.1

Subsystem: Methylglyoxal Metabolism